Pentose phosphate pathway in Phytophthora kernoviae

Class: Carbohydrate degradation. Proteins placed by automatic annotation (unreviewed entries).

Sub-pathway: D-ribose 5-phosphate from D-ribulose 5-phosphate (non-oxidative stage)
Step 1 of 1: ribose-5-phosphate isomerase (EC 5.3.1.6). Genes: BBO99_00005525 (A0A3R7JYQ2)
  aldehydo-D-ribose 5-phosphate = D-ribulose 5-phosphate [RHEA:14657]

Sub-pathway: D-glyceraldehyde 3-phosphate and beta-D-fructose 6-phosphate from D-ribose 5-phosphate and D-xylulose 5-phosphate (non-oxidative stage)
Step 2 of 3: transaldolase (EC 2.2.1.2). Genes: BBO99_00000922 (A0A3R7G829)
  D-sedoheptulose 7-phosphate + D-glyceraldehyde 3-phosphate = D-erythrose 4-phosphate + beta-D-fructose 6-phosphate [RHEA:17053]

Sub-pathway: D-ribulose 5-phosphate from D-glucose 6-phosphate (oxidative stage)
Step 1 of 3: glucose-6-phosphate dehydrogenase (NADP(+)) (EC 1.1.1.49); glucose-6-phosphate dehydrogenase [NAD(P)(+)] (EC 1.1.1.363). Genes: BBO99_00007237 (A0A3R7ILN0)
  D-glucose 6-phosphate + NADP(+) = 6-phospho-D-glucono-1,5-lactone + NADPH + H(+) [RHEA:15841]
Step 2 of 3: 6-phosphogluconolactonase (EC 3.1.1.31). Genes: BBO99_00002731 (A0A3R7H030)
  6-phospho-D-glucono-1,5-lactone + H2O = 6-phospho-D-gluconate + H(+) [RHEA:12556]
Step 3 of 3: phosphogluconate dehydrogenase (NADP(+)-dependent, decarboxylating) (EC 1.1.1.44). Genes: BBO99_00009089 (A0A3R7GX62)
  6-phospho-D-gluconate + NADP(+) = D-ribulose 5-phosphate + CO2 + NADPH [RHEA:10116]
